TRNA-queuosine biosynthesis in Seonamhaeicola aphaedonensis

Class: tRNA modification. Proteins placed by automatic annotation (unreviewed entries).

Member: tRNA-guanosine(34) preQ1 transglycosylase (EC 2.4.2.29). Genes: tgt (DFQ02_10413, A0A3D9HFF8)
  7-aminomethyl-7-carbaguanine + guanosine(34) in tRNA = 7-aminomethyl-7-carbaguanosine(34) in tRNA + guanine [RHEA:24104]
Member: S-adenosylmethionine:tRNA ribosyltransferase-isomerase (EC 2.4.99.17). Genes: queA (DFQ02_101292, A0A3D9HMZ5)
  7-aminomethyl-7-carbaguanosine(34) in tRNA + S-adenosyl-L-methionine = epoxyqueuosine(34) in tRNA + adenine + L-methionine + 2 H(+) [RHEA:32155]
Member: epoxyqueuosine reductase (EC 1.17.99.6). Genes: queG (DFQ02_10333, A0A3D9HGW3)
  epoxyqueuosine(34) in tRNA + AH2 = queuosine(34) in tRNA + A + H2O [RHEA:32159]
